A KEGG organism pathway
Organism: Serratia symbiotica (Prokaryotes > Bacteria > Enterobacteria > Serratia)
Genes are placed on KEGG's reference pathway by orthology. The organism may not use every step.

Reaction sequence 1:
Step 1: L-Serine <=> O-Acetyl-L-serine. L-Serine + Acetyl-CoA <=> O-Acetyl-L-serine + CoA (R00586, EC 2.3.1.30). Catalysed by serine O-acetyltransferase: cysE (SCc_037).
Step 2: O-Acetyl-L-serine + Hydrogen sulfide => L-Cysteine. O-Acetyl-L-serine + Hydrogen sulfide <=> L-Cysteine + Acetate (R00897, EC 2.5.1.47). Catalysed by cysteine synthase: cysK (SCc_313).

Further reactions:
  L-Methionine => S-Adenosyl-L-methionine. Orthophosphate + Diphosphate + S-Adenosyl-L-methionine <=> ATP + L-Methionine + H2O (R00177, EC 2.5.1.6). Catalysed by S-adenosylmethionine synthetase: metK (SCc_278).
  4-Phospho-L-aspartate => L-Aspartate 4-semialdehyde. L-Aspartate 4-semialdehyde + Orthophosphate + NADP+ <=> 4-Phospho-L-aspartate + NADPH + H+ (R02291, EC 1.2.1.11). Catalysed by aspartate-semialdehyde dehydrogenase: asd (SCc_627).
  (S)-2-Aminobutanoate => gamma-L-Glutamyl-L-2-aminobutyrate. ATP + L-Glutamate + (S)-2-Aminobutanoate <=> ADP + Orthophosphate + gamma-L-Glutamyl-L-2-aminobutyrate (R10993, EC 6.3.2.2). Catalysed by glutamate---cysteine ligase: gshA (SCc_171).
  gamma-L-Glutamyl-L-2-aminobutyrate => Ophthalmate. ATP + gamma-L-Glutamyl-L-2-aminobutyrate + Glycine <=> ADP + Orthophosphate + Ophthalmate (R10994, EC 6.3.2.3). Catalysed by glutathione synthase: gshB (SCc_016).
  O-Phospho-L-serine <=> 3-Phosphonooxypyruvate. O-Phospho-L-serine + 2-Oxoglutarate <=> 3-Phosphonooxypyruvate + L-Glutamate (R04173, EC 2.6.1.52). Catalysed by phosphoserine aminotransferase: serC (SCc_516).
  O-Phospho-L-serine => L-Cysteine. O-Phospho-L-serine + Hydrogen sulfide <=> L-Cysteine + Orthophosphate (R07274, EC 2.5.1.47). Catalysed by cysteine synthase: cysK.

Compounds on the reference map, across all species:
S-Adenosyl-L-methionine; S-Adenosyl-L-homocysteine; Pyruvate; L-Alanine; L-Aspartate; Glutathione; Sulfate; L-Serine; L-Methionine; Sulfite; L-Cysteine; 2-Oxobutanoate; L-Homocysteine; 5'-Methylthioadenosine; 3-Phospho-D-glycerate; L-Homoserine; Hydrogen sulfide; Methanethiol; L-Aspartate 4-semialdehyde; L-Cystine; L-Cysteate; 3-Sulfino-L-alanine; D-Cysteine; Mercaptopyruvate; O-Acetyl-L-serine; O-Phospho-L-serine; O-Acetyl-L-homoserine; O-Phospho-L-homoserine; O-Succinyl-L-homoserine; S-Adenosylmethioninamine; 4-Methylthio-2-oxobutanoic acid; 1-Aminocyclopropane-1-carboxylate; L-Homocystine; Thiocysteine; Dehydroalanine; L-Cystathionine; (S)-2-Aminobutanoate; L-Methionine S-oxide; 4-Phospho-L-aspartate; 5-Methylthio-D-ribose; N-Formylmethionine; 3-Phosphonooxypyruvate; S-Inosyl-L-homocysteine; S-Ribosyl-L-homocysteine; S-Methyl-5-thio-D-ribose 1-phosphate; S-Methyl-5-thio-D-ribulose 1-phosphate; Nicotianamine; Aminoacyl-L-methionine; S-Glutathionyl-L-cysteine; 3-Sulfinylpyruvate; 3-Sulfopyruvate; 3-Mercaptolactate; S-Sulfo-L-cysteine; Ethylene; 3-(Methylthio)propanoate; Sulfur dioxide; 1-Deoxy-D-xylulose 5-phosphate; HSO3-; (S)-3-Sulfolactate; (2R)-3-Sulfolactate; 1,2-Dihydroxy-5-(methylthio)pent-1-en-3-one; 2,3-Diketo-5-methylthiopentyl-1-phosphate; 2-Hydroxy-3-keto-5-methylthiopentenyl-1-phosphate; N-Acyl-L-homoserine lactone; 5'-S-Methyl-5'-thioinosine; gamma-L-Glutamyl-L-2-aminobutyrate; Ophthalmate; S-Methyl-1-thio-D-xylulose 5-phosphate

Name of this pathway: Cysteine and methionine metabolism - Serratia symbiotica
KEGG pathway ssz00270
Class: Metabolism > Amino acid metabolism

Cysteine and methionine are sulfur-containing amino acids. Cysteine is synthesized from serine through different pathways in different organism groups. In bacteria and plants, cysteine is converted from serine (via acetylserine) by transfer of hydrogen sulfide. In animals, methionine-derived homocysteine is used as sulfur source and its condensation product with serine (cystathionine) is converted to cysteine. Cysteine is metabolized to pyruvate in multiple routes. Methionine is an essential amino acid, which animals cannot synthesize. In bacteria and plants, methionine is synthesized from aspartate. S-Adenosylmethionine (SAM), synthesized from methionine and ATP, is a methyl group donor in many important transfer reactions including DNA methylation for regulation of gene expression. SAM may also be used to regenerate methionine in the methionine salvage pathway.

Modules complete in this genome:
  Cysteine biosynthesis, serine => cysteine (M00021)

Related pathways:
  Glycolysis / Gluconeogenesis; Alanine, aspartate and glutamate metabolism; Glycine, serine and threonine metabolism; Taurine and hypotaurine metabolism; Glutathione metabolism; Pyruvate metabolism; Propanoate metabolism; Pantothenate and CoA biosynthesis; Terpenoid backbone biosynthesis; Sulfur metabolism
